# Bacterial secretion system - Tatumella citrea
KEGG pathway tci03070
Organism: Tatumella citrea (Prokaryotes > Bacteria > Enterobacteria > Tatumella)
The steps and any description are KEGG's general ones. This genome's genes are matched to them by orthology.
Class: Environmental Information Processing > Membrane transport

Gram-negative bacteria secrete a wide range of proteins whose functions include biogenesis of organelles, such as pilli and flagella, nutrient acquisition, virulence, and efflux of drugs and other toxins. Six distinct secretion systems have been shown to mediate protein export through the inner and outer membranes of Gram-negative bacteria. These pathways are highly conserved throughout the Gram-negative bacterial species. In Gram-positive bacteria, secreted proteins are commonly translocated across the single membrane by the Sec pathway or the two-arginine (Tat) pathway.

Genes:
A7K98_03260: outer membrane channel protein TolC [K12340]
A7K98_00545: hypothetical protein [K02464; EC 3.4.23.43, 2.1.1.-]
A7K98_05200: protein-export membrane protein SecD [K03072]
A7K98_05205: protein-export membrane protein SecF [K03074]
A7K98_18415: preprotein translocase subunit SecE [K03073]
A7K98_01250: preprotein translocase subunit SecG [K03075]
A7K98_00655: preprotein translocase subunit SecY [K03076]
A7K98_05195: preprotein translocase subunit YajC [K03210]
A7K98_20985: membrane protein insertase YidC [K03217]
A7K98_16155: preprotein translocase subunit SecA [K03070; EC 7.4.2.8]
A7K98_16160: SecA regulator SecM [K13301]
A7K98_00170: signal recognition particle-docking protein FtsY [K03110]
A7K98_19995: protein-export chaperone SecB [K03071]
A7K98_04960: signal recognition particle protein [K03106; EC 3.6.5.4]
A7K98_18540: preprotein translocase subunit TatA [K03116]
A7K98_18535: twin arginine-targeting protein translocase TatB [K03117]
A7K98_18530: twin arginine-targeting protein translocase TatC [K03118]
tatE (A7K98_05915): Sec-independent protein translocase TatE [K03425]
